# Acvr2b
Organism: Rattus norvegicus (translated from human by orthology)
Modification: phosphorylation
Evidence: text mining, prediction, high-throughput screens or automatic expansion of pathway diagrams; not curated as such by hand; the effect may be indirect

Proteins and sites reported downstream:
- Prkcb: Thr642 [PhosphoNetworks]